A KEGG organism pathway
Organism: Pseudarthrobacter chlorophenolicus (Prokaryotes > Bacteria > Actinomycetota > Pseudarthrobacter)
Derived from the reference map by orthology, which does not show that the pathway is active here.

Reaction sequence 1:
1. Nitrate <=> Nitrite. Nitrite + Acceptor + H2O <=> Nitrate + Reduced acceptor (R00798, EC 1.7.99.-). Catalysed by assimilatory nitrate reductase electron transfer subunit: Achl_1311; assimilatory nitrate reductase catalytic subunit: Achl_1312.
2. Nitrite => Ammonia. Ammonia + 3 NAD+ + 2 H2O <=> Nitrite + 3 NADH + 3 H+ (R00787, EC 1.7.1.15). Catalysed by nitrite reductase (NADH) large subunit: Achl_1305; nitrite reductase (NADH) small subunit: Achl_1306.

Further reactions:
- Ammonia => L-Glutamine. ATP + L-Glutamate + Ammonia <=> ADP + Orthophosphate + L-Glutamine (R00253, EC 6.3.1.2). Catalysed by glutamine synthetase: Achl_1591, Achl_1594, Achl_3525.
- L-Glutamate <=> Ammonia. L-Glutamate + NAD+ + H2O <=> 2-Oxoglutarate + Ammonia + NADH + H+ (R00243, EC 1.4.1.2). Catalysed by glutamate dehydrogenase: Achl_2430.
- L-Glutamate <=> Ammonia. L-Glutamate + NADP+ + H2O <=> 2-Oxoglutarate + Ammonia + NADPH + H+ (R00248, EC 1.4.1.13, 1.4.1.4). Catalysed by glutamate dehydrogenase (NADP+): Achl_3577; glutamate synthase (NADPH) large chain: Achl_1686; glutamate synthase (NADPH) small chain: Achl_1687.
- L-Glutamine => L-Glutamate. 2 L-Glutamate + NADP+ <=> L-Glutamine + 2-Oxoglutarate + NADPH + H+ (R00114, EC 1.4.1.13). Catalysed by glutamate synthase (NADPH) large chain: Achl_1686; glutamate synthase (NADPH) small chain: Achl_1687.
- CO2 => HCO3-. HCO3- + H+ <=> CO2 + H2O (R10092, EC 4.2.1.1). Catalysed by carbonic anhydrase: Achl_1253, Achl_1840.
- 2-Nitropropane => Nitrite. Ethylnitronate + Oxygen + Reduced FMN <=> Acetaldehyde + Nitrite + FMN + H2O (R00025, EC 1.13.12.16). Catalysed by nitronate monooxygenase: Achl_0756.

Other genes on the map:
- Achl_1313: major facilitator superfamily MFS_1 [K02575]

This pathway is Nitrogen metabolism - Pseudarthrobacter chlorophenolicus.
KEGG pathway ach00910
Class: Metabolism > Energy metabolism

The biological process of the nitrogen cycle is a complex interplay among different microorganisms catalyzing different reactions, where nitrogen is found in various oxidation states ranging from +5 in nitrate to -3 in ammonia. The core nitrogen cycle involves four reduction pathways and two oxidation pathways. Nitrogen fixation is the process of reducing atmospheric molecular nitrogen to ammonia, a biologically useful reduced form incorporated into amino acids and other vital compounds. The ability of fixing atmospheric nitrogen by the nitrogenase enzyme complex is present in restricted prokaryotes (diazotrophs). The other reduction pathways are assimilatory nitrate reduction and dissimilatory nitrate reduction both for conversion to ammonia, and denitrification. Denitrification is a respiration in which nitrate or nitrite is reduced as a terminal electron acceptor under low oxygen or anoxic conditions, producing gaseous nitrogen compounds (N2, NO and N2O) to the atmosphere. The two oxidation pathways are nitrification and anaerobic ammonium oxidation (anammox). Nitrification is the oxidation of ammonia (NH3) with oxygen into nitrite followed by the oxidation of nitrite into nitrate. The first step is performed by ammonia-oxidizing microorganisms (e.g., Nitrosomonas and Nitrosococcus) and the second step by nitrite-oxidizing microorganisms (e.g., Nitrobacter). Anammox is a biochemical process of oxidizing ammonium (NH4+) into dinitrogen gas (N2) using nitrite as an electron acceptor. It occurs in the anammoxosome, a membrane bound compartment inside the cytoplasm, of anammox bacteria (e.g., Planctomycetes).
